Organism: Roseinatronobacter S2, genome GCF_029581395.1 (Alphaproteobacteria); 33 of 33 orthologous groups of one pathway present.

- RplA, Ribosomal protein L1 (COG0081): P8S53_RS10530 (WP_277803926.1, 232 aa)
- RplB, Ribosomal protein L2 (COG0090): P8S53_RS03635 (WP_277805804.1, 279 aa)
- RplC, Ribosomal protein L3 (COG0087): P8S53_RS03620 (WP_306417828.1, 278 aa)
- RplD, Ribosomal protein L4 (COG0088): P8S53_RS03625 (WP_306417872.1, 206 aa)
- RplE, Ribosomal protein L5 (COG0094): P8S53_RS03680 (WP_277805811.1, 186 aa)
- RplF, Ribosomal protein L6P/L9E (COG0097): P8S53_RS03695 (WP_277805814.1, 177 aa)
- RplI, Ribosomal protein L9 (COG0359): P8S53_RS06160 (WP_277806263.1, 204 aa)
- RplJ, Ribosomal protein L10 (COG0244): P8S53_RS03565 (WP_277805795.1, 171 aa)
- RplK, Ribosomal protein L11 (COG0080): P8S53_RS10535 (WP_277803927.1, 150 aa)
- RplL, Ribosomal protein L7/L12 (COG0222): P8S53_RS03570 (WP_277805796.1, 125 aa)
- RplM, Ribosomal protein L13 (COG0102): P8S53_RS10985 (WP_277806701.1, 153 aa)
- RplN, Ribosomal protein L14 (COG0093): P8S53_RS03670 (WP_277805809.1, 122 aa)
- RplO, Ribosomal protein L15 (COG0200): P8S53_RS05980 (WP_277806232.1, 163 aa)
- RplP, Ribosomal protein L16/L10AE (COG0197): P8S53_RS03655 (WP_274349945.1, 137 aa)
- RplQ, Ribosomal protein L17 (COG0203): P8S53_RS05950 (WP_277806227.1, 139 aa)
- RplR, Ribosomal protein L18 (COG0256): P8S53_RS03700 (WP_277805815.1, 119 aa)
- RplS, Ribosomal protein L19 (COG0335): P8S53_RS02870 (WP_277805659.1, 126 aa)
- RplT, Ribosomal protein L20 (COG0292): P8S53_RS01355 (WP_277805378.1, 120 aa)
- RplU, Ribosomal protein L21 (COG0261): P8S53_RS06385 (WP_277806306.1, 235 aa)
- RplV, Ribosomal protein L22 (COG0091): P8S53_RS03645 (WP_277805805.1, 126 aa)
- RplW, Ribosomal protein L23 (COG0089): P8S53_RS03630 (WP_274349941.1, 98 aa)
- RplX, Ribosomal protein L24 (COG0198): P8S53_RS03675 (WP_277805810.1, 101 aa)
- RplY, Ribosomal protein L25 (general stress protein Ctc) (COG1825): P8S53_RS08410 (WP_277803518.1, 208 aa)
- RpmA, Ribosomal protein L27 (COG0211): P8S53_RS06390 (WP_277806307.1, 89 aa)
- RpmB, Ribosomal protein L28 (COG0227): P8S53_RS02825 (WP_277805650.1, 95 aa)
- RpmC, Ribosomal protein L29 (COG0255): P8S53_RS03660 (WP_277805807.1, 67 aa)
- RpmD, Ribosomal protein L30/L7E (COG1841): P8S53_RS03710 (WP_277805817.1, 62 aa)
- RpmE, Ribosomal protein L31 (COG0254): P8S53_RS02875 (WP_277805660.1, 73 aa)
- RpmF, Ribosomal protein L32 (COG0333): P8S53_RS11925 (WP_277804189.1, 68 aa)
- RpmG, Ribosomal protein L33 (COG0267): P8S53_RS06610 (WP_274350835.1, 55 aa)
- RpmH, Ribosomal protein L34 (COG0230): P8S53_RS05875 (WP_277806212.1, 44 aa)
- RpmI, Ribosomal protein L35 (COG0291): P8S53_RS01350 (WP_274352190.1, 66 aa)
- RpmJ, Ribosomal protein L36 (COG0257): P8S53_RS06020 (WP_071479794.1, 41 aa)

Pathway or system: Ribosome 50S subunit.
